Pathway: Two-component system - Neochlamydia sp. S13
KEGG pathway ney02020
Organism: Neochlamydia sp. S13 (Prokaryotes > Bacteria > Chlamydiota > Neochlamydia)
Genes are placed on KEGG's reference pathway by orthology. The organism may not use every step.
Class: Environmental Information Processing > Signal transduction

Interactions and regulation (reference wiring, genes placed by orthology)
  Orthophosphate is linked to NCS13_1_1554 [phoR] (relation type not given).
  NCS13_1_1554 [phoR] activates NCS13_1_1863 [phoB1] by phosphorylation.
  Potassium cation activates NCS13_1_1841 [kdpD].

Genes
  NCS13_1_1554: Uncharacterized protein [K07636; EC 2.7.13.3]
  NCS13_1_1863: two-component response regulator phoB [K07658]
  NCS13_1_0155: DO Serine protease [K04771; EC 3.4.21.107]
  NCS13_1_1841: Uncharacterized protein [K07646; EC 2.7.13.3]
  NCS13_1_0170: potassium-transporting ATPase
  NCS13_1_0171: potassium-transporting ATPase subunit
  NCS13_1_0172: Potassium-transporting ATPase
